Organism: Hyella patelloides LEGE 07179. Proteins placed by automatic annotation (unreviewed entries).

Sub-pathway: N(2)-acetyl-L-ornithine from L-glutamate
Step 1 of 4: amino-acid N-acetyltransferase (EC 2.3.1.1); glutamate N-acetyltransferase (EC 2.3.1.35). Genes: argJ (H1P_590013, A0A563W0W3)
  L-glutamate + acetyl-CoA = N-acetyl-L-glutamate + CoA + H(+) [RHEA:24292]
  N(2)-acetyl-L-ornithine + L-glutamate = N-acetyl-L-glutamate + L-ornithine [RHEA:15349]
Step 2 of 4: acetylglutamate kinase (EC 2.7.2.8). Genes: argB (H1P_1000015, A0A563VIT0)
  N-acetyl-L-glutamate + ATP = N-acetyl-L-glutamyl 5-phosphate + ADP [RHEA:14629]
Step 3 of 4: N-acetyl-gamma-glutamyl-phosphate reductase (EC 1.2.1.38). Genes: argC (H1P_2760003, A0A563VT52)
  N-acetyl-L-glutamate 5-semialdehyde + phosphate + NADP(+) = N-acetyl-L-glutamyl 5-phosphate + NADPH + H(+) [RHEA:21588]
Step 4 of 4: acetylornithine transaminase (EC 2.6.1.11). Genes: argD (H1P_1520003, A0A563VM64)
  N(2)-acetyl-L-ornithine + 2-oxoglutarate = N-acetyl-L-glutamate 5-semialdehyde + L-glutamate [RHEA:18049]

Sub-pathway: carbamoyl phosphate from bicarbonate
Step 1 of 1: carbamoyl-phosphate synthase (glutamine-hydrolyzing) (EC 6.3.5.5). Genes: carA (H1P_640021, A0A563W216)
  hydrogencarbonate + L-glutamine + 2 ATP + H2O = carbamoyl phosphate + L-glutamate + 2 ADP + phosphate + 2 H(+) [RHEA:18633]
  L-glutamine + H2O = L-glutamate + NH4(+) [RHEA:15889]
Step 1 of 1: carbamoyl-phosphate synthase (glutamine-hydrolyzing) (EC 6.3.5.5); carbamoyl-phosphate synthase (ammonia) (EC 6.3.4.16). Genes: carB (H1P_200032, A0A563VQ15)
  hydrogencarbonate + L-glutamine + 2 ATP + H2O = carbamoyl phosphate + L-glutamate + 2 ADP + phosphate + 2 H(+) [RHEA:18633]
  hydrogencarbonate + NH4(+) + 2 ATP = carbamoyl phosphate + 2 ADP + phosphate + 2 H(+) [RHEA:18029]

Sub-pathway: L-arginine from L-ornithine and carbamoyl phosphate
Step 2 of 3: argininosuccinate synthase (EC 6.3.4.5). Genes: argG (H1P_4960003, A0A563VZD6)
  L-citrulline + L-aspartate + ATP = 2-(N(omega)-L-arginino)succinate + AMP + diphosphate + H(+) [RHEA:10932]
Step 3 of 3: argininosuccinate lyase (EC 4.3.2.1). Genes: argH (H1P_1050003, A0A563VJ62)
  2-(N(omega)-L-arginino)succinate = fumarate + L-arginine [RHEA:24020]

Pathway: L-arginine biosynthesis (amino-acid biosynthesis) in Hyella patelloides LEGE 07179.
